Glycolysis in Aquimonas voraii

Class: Carbohydrate degradation. Proteins placed by automatic annotation (unreviewed entries).

Sub-pathway: D-glyceraldehyde 3-phosphate and glycerone phosphate from D-glucose
Step 2 of 4: glucose-6-phosphate isomerase (EC 5.3.1.9). Genes: pgi (SAMN04488509_10713, A0A1G6XIV4)
  alpha-D-glucose 6-phosphate = beta-D-fructose 6-phosphate [RHEA:11816]
Step 3 of 4: diphosphate--fructose-6-phosphate 1-phosphotransferase (EC 2.7.1.90). Genes: pfp (SAMN04488509_11342, A0A1G6ZE77)
  beta-D-fructose 6-phosphate + diphosphate = beta-D-fructose 1,6-bisphosphate + phosphate + H(+) [RHEA:13613]
Step 4 of 4: fructose-bisphosphate aldolase (EC 4.1.2.13). Genes: SAMN04488509_11051 (A0A1G6YM96)
  beta-D-fructose 1,6-bisphosphate = D-glyceraldehyde 3-phosphate + dihydroxyacetone phosphate [RHEA:14729]

Sub-pathway: D-glyceraldehyde 3-phosphate from glycerone phosphate
Step 1 of 1: triose-phosphate isomerase (EC 5.3.1.1). Genes: tpiA (SAMN04488509_102299, A0A1G6UEH2)
  D-glyceraldehyde 3-phosphate = dihydroxyacetone phosphate [RHEA:18585]

Sub-pathway: pyruvate from D-glyceraldehyde 3-phosphate
Step 2 of 5: phosphoglycerate kinase (EC 2.7.2.3). Genes: pgk (SAMN04488509_10812, A0A1G6XWV2)
  (2R)-3-phosphoglycerate + ATP = (2R)-3-phospho-glyceroyl phosphate + ADP [RHEA:14801]
Step 3 of 5: phosphoglycerate mutase (2,3-diphosphoglycerate-dependent) (EC 5.4.2.11); phosphoglycerate mutase (2,3-diphosphoglycerate-independent) (EC 5.4.2.12). Genes: gpmI (SAMN04488509_104128, A0A1G6W4U3)
  (2R)-2-phosphoglycerate = (2R)-3-phosphoglycerate [RHEA:15901]
Step 4 of 5: phosphopyruvate hydratase (EC 4.2.1.11). Genes: eno (SAMN04488509_101461, A0A1G6SED1)
  (2R)-2-phosphoglycerate = phosphoenolpyruvate + H2O [RHEA:10164]
Step 5 of 5: pyruvate kinase (EC 2.7.1.40). Genes: SAMN04488509_10296 (A0A1G6U026)
  pyruvate + ATP = phosphoenolpyruvate + ADP + H(+) [RHEA:18157]
